Organism: Zizania palustris. Proteins placed by automatic annotation (unreviewed entries).

Sub-pathway: sn-glycerol 3-phosphate from glycerol
Step 1 of 1: glycerol kinase (EC 2.7.1.30). Genes: GUJ93_ZPchr0458g22574 (A0A8J5RDD2)
  glycerol + ATP = sn-glycerol 3-phosphate + ADP + H(+) [RHEA:21644]

Not placed at a step:
Other members. Genes: GUJ93_ZPchr0458g22574 (A0A8J5V2M9)

Pathway: glycerol degradation via glycerol kinase pathway (polyol metabolism) in Zizania palustris.
